Sphfalx0143s0041 targets
Sphagnum fallax, PlantRegMap

Method: promoter scan with the factor's binding motif, no further support

Genes with the motif in their promoter (550):
Sphfalx0048s0014, Sphfalx0394s0003, Sphfalx0104s0062, Sphfalx0054s0003, Sphfalx0079s0024, Sphfalx0035s0142, Sphfalx0086s0013, Sphfalx0049s0077, Sphfalx0048s0021, Sphfalx0113s0073, Sphfalx0007s0096, Sphfalx0001s0357, Sphfalx0019s0027, Sphfalx0419s0001, Sphfalx0582s0001, Sphfalx0381s0003, Sphfalx0263s0006, Sphfalx0013s0257, Sphfalx0042s0037, Sphfalx0002s0100, Sphfalx0101s0067, Sphfalx0099s0011, Sphfalx0013s0093, Sphfalx0039s0022, Sphfalx0146s0045,
Sphfalx0171s0019, Sphfalx0007s0037, Sphfalx0417s0001, Sphfalx0127s0023, Sphfalx0050s0034, Sphfalx0095s0051, Sphfalx0003s0081, Sphfalx0000s0162, Sphfalx0011s0153, Sphfalx0084s0054, Sphfalx0065s0105, Sphfalx0009s0054, Sphfalx0062s0001, Sphfalx0014s0189, Sphfalx0041s0040, Sphfalx0001s0068, Sphfalx0012s0103, Sphfalx0043s0129, Sphfalx0025s0174, Sphfalx0067s0097, Sphfalx0069s0073, Sphfalx0095s0063, Sphfalx0024s0132, Sphfalx0187s0004, Sphfalx0098s0016,
Sphfalx0068s0065, Sphfalx0006s0011, Sphfalx0231s0006, Sphfalx0009s0171, Sphfalx0329s0010, Sphfalx0124s0026, Sphfalx0013s0267, Sphfalx0290s0004, Sphfalx0050s0112, Sphfalx0008s0025, Sphfalx0001s0100, Sphfalx0007s0292, Sphfalx0048s0020, Sphfalx0020s0127, Sphfalx0082s0023, Sphfalx0002s0434, Sphfalx0009s0040, Sphfalx0131s0031, Sphfalx0224s0001, Sphfalx0000s0088, Sphfalx0113s0050, Sphfalx0120s0029, Sphfalx0389s0005, Sphfalx0060s0093, Sphfalx0183s0036,
Sphfalx0306s0011, Sphfalx0025s0043, Sphfalx0108s0067, Sphfalx0047s0074, Sphfalx0164s0027, Sphfalx0241s0006, Sphfalx0367s0004, Sphfalx0067s0103, Sphfalx0016s0103, Sphfalx0003s0304, Sphfalx0012s0019, Sphfalx0031s0103, Sphfalx0075s0085, Sphfalx0018s0171, Sphfalx0085s0037, Sphfalx0137s0052, Sphfalx0127s0055, Sphfalx0067s0124, Sphfalx0003s0073, Sphfalx0173s0034, Sphfalx0014s0144, Sphfalx0029s0133, Sphfalx0025s0001, Sphfalx0183s0008, Sphfalx0007s0075,
Sphfalx0020s0156, Sphfalx0012s0164, Sphfalx0236s0019, Sphfalx0138s0048, Sphfalx0001s0125, Sphfalx0117s0048, Sphfalx0003s0192, Sphfalx0040s0169, Sphfalx0002s0421, Sphfalx0170s0042, Sphfalx0018s0056, Sphfalx0029s0062, Sphfalx0085s0015, Sphfalx0371s0004, Sphfalx0302s0002, Sphfalx0231s0027, Sphfalx0013s0119, Sphfalx0009s0058, Sphfalx0113s0074, Sphfalx0221s0003, Sphfalx0000s0613, Sphfalx0195s0034, Sphfalx0002s0009, Sphfalx0100s0007, Sphfalx0053s0029,
Sphfalx0029s0004, Sphfalx0089s0046, Sphfalx0000s0169, Sphfalx0013s0209, Sphfalx0024s0110, Sphfalx0365s0005, Sphfalx0330s0001, Sphfalx0067s0105, Sphfalx0126s0011, Sphfalx0004s0011, Sphfalx0012s0125, Sphfalx0079s0041, Sphfalx0028s0077, Sphfalx0019s0045, Sphfalx0124s0004, Sphfalx0112s0059, Sphfalx0018s0147, Sphfalx0039s0081, Sphfalx0151s0019, Sphfalx0211s0022, Sphfalx0335s0008, Sphfalx0015s0149, Sphfalx0445s0002, Sphfalx0046s0091, Sphfalx0194s0001,
Sphfalx0128s0064, Sphfalx0152s0025, Sphfalx0338s0001, Sphfalx0032s0164, Sphfalx0154s0002, Sphfalx0244s0022, Sphfalx0026s0107, Sphfalx0106s0087, Sphfalx0212s0015, Sphfalx0028s0178, Sphfalx0041s0055, Sphfalx0101s0022, Sphfalx0066s0058, Sphfalx0011s0195, Sphfalx0004s0301, Sphfalx0102s0059, Sphfalx0241s0018, Sphfalx0006s0058, Sphfalx0058s0100, Sphfalx0013s0017, Sphfalx0038s0047, Sphfalx0010s0016, Sphfalx0045s0026, Sphfalx0000s0560, Sphfalx0027s0044,
Sphfalx0026s0094, Sphfalx0012s0124, Sphfalx0018s0167, Sphfalx0020s0057, Sphfalx0060s0048, Sphfalx0220s0001, Sphfalx0143s0010, Sphfalx0177s0024, Sphfalx0040s0173, Sphfalx0137s0056, Sphfalx0006s0065, Sphfalx0116s0013, Sphfalx0007s0039, Sphfalx0157s0033, Sphfalx0023s0153, Sphfalx0014s0010, Sphfalx0249s0018, Sphfalx0068s0021, Sphfalx0523s0008, Sphfalx0170s0016, Sphfalx0423s0005, Sphfalx0015s0072, Sphfalx0010s0169, Sphfalx0010s0129, Sphfalx0022s0150,
Sphfalx0044s0012, Sphfalx0053s0052, Sphfalx0078s0023, Sphfalx0153s0030, Sphfalx0057s0105, Sphfalx0063s0054, Sphfalx0136s0020, Sphfalx0187s0020, Sphfalx0001s0313, Sphfalx0018s0142, Sphfalx0056s0039, Sphfalx0017s0093, Sphfalx0024s0163, Sphfalx0039s0038, Sphfalx0001s0233, Sphfalx0052s0015, Sphfalx0145s0030, Sphfalx0146s0005, Sphfalx0549s0001, Sphfalx0053s0117, Sphfalx0024s0079, Sphfalx0047s0127, Sphfalx0138s0008, Sphfalx0103s0066, Sphfalx0049s0078,
Sphfalx0046s0054, Sphfalx0033s0154, Sphfalx0026s0021, Sphfalx0165s0030, Sphfalx0032s0126, Sphfalx0059s0025, Sphfalx0023s0004, Sphfalx0034s0132, Sphfalx0096s0075, Sphfalx0044s0044, Sphfalx0368s0005, Sphfalx0021s0149, Sphfalx0152s0048, Sphfalx0006s0295, Sphfalx0044s0119, Sphfalx0086s0053, Sphfalx0002s0288, Sphfalx0215s0034, Sphfalx0220s0003, Sphfalx0152s0040, Sphfalx0079s0019, Sphfalx0002s0083, Sphfalx0043s0036, Sphfalx0332s0011, Sphfalx0067s0094,
Sphfalx0162s0049, Sphfalx0045s0130, Sphfalx0000s0174, Sphfalx0005s0178, Sphfalx0156s0005, Sphfalx0034s0057, Sphfalx0088s0053, Sphfalx0013s0192, Sphfalx0044s0128, Sphfalx0011s0013, Sphfalx0049s0068, Sphfalx0090s0108, Sphfalx0237s0010, Sphfalx0018s0063, Sphfalx0042s0118, Sphfalx0116s0007, Sphfalx0098s0023, Sphfalx0049s0101, Sphfalx0107s0024, Sphfalx0116s0032, Sphfalx0199s0006, Sphfalx0081s0078, Sphfalx1178s0001, Sphfalx0006s0333, Sphfalx0108s0041,
Sphfalx0011s0201, Sphfalx0126s0033, Sphfalx0034s0020, Sphfalx0149s0051, Sphfalx0055s0053, Sphfalx0044s0140, Sphfalx0117s0008, Sphfalx0007s0169, Sphfalx0070s0009, Sphfalx0002s0293, Sphfalx0094s0004, Sphfalx0254s0004, Sphfalx0046s0086, Sphfalx0044s0081, Sphfalx0019s0118, Sphfalx0082s0024, Sphfalx0057s0002, Sphfalx0040s0120, Sphfalx0019s0049, Sphfalx0141s0016, Sphfalx0126s0043, Sphfalx0095s0046, Sphfalx0008s0232, Sphfalx0063s0037, Sphfalx0219s0029,
Sphfalx0031s0011, Sphfalx0004s0335, Sphfalx0003s0172, Sphfalx0068s0074, Sphfalx0057s0086, Sphfalx0086s0033, Sphfalx0079s0049, Sphfalx0009s0062, Sphfalx0018s0224, Sphfalx0056s0090, Sphfalx0108s0012, Sphfalx0010s0269, Sphfalx0013s0025, Sphfalx0017s0149, Sphfalx0142s0032, Sphfalx0011s0142, Sphfalx0007s0264, Sphfalx0060s0089, Sphfalx0031s0153, Sphfalx0018s0041, Sphfalx0023s0005, Sphfalx0024s0165, Sphfalx0379s0004, Sphfalx0050s0094, Sphfalx0515s0001,
Sphfalx0070s0003, Sphfalx0066s0099, Sphfalx0009s0036, Sphfalx0039s0023, Sphfalx0030s0007, Sphfalx0023s0082, Sphfalx0052s0020, Sphfalx0024s0128, Sphfalx0037s0011, Sphfalx0061s0041, Sphfalx0008s0024, Sphfalx0120s0034, Sphfalx0046s0077, Sphfalx0068s0048, Sphfalx0008s0215, Sphfalx0001s0035, Sphfalx0015s0258, Sphfalx0191s0002, Sphfalx0024s0158, Sphfalx0186s0006, Sphfalx0002s0008, Sphfalx0042s0167, Sphfalx0002s0271, Sphfalx0168s0022, Sphfalx0088s0017,
Sphfalx0202s0014, Sphfalx0071s0037, Sphfalx0086s0073, Sphfalx0165s0008, Sphfalx0017s0105, Sphfalx0000s0543, Sphfalx0063s0002, Sphfalx0120s0066, Sphfalx0262s0013, Sphfalx0080s0032, Sphfalx0324s0001, Sphfalx0018s0168, Sphfalx0241s0015, Sphfalx0020s0214, Sphfalx0127s0052, Sphfalx0039s0129, Sphfalx0063s0065, Sphfalx0096s0040, Sphfalx0226s0011, Sphfalx0012s0247, Sphfalx0097s0054, Sphfalx0269s0001, Sphfalx0264s0021, Sphfalx0001s0256, Sphfalx0147s0015,
Sphfalx0223s0018, Sphfalx0225s0004, Sphfalx0117s0005, Sphfalx0051s0094, Sphfalx0025s0219, Sphfalx0162s0057, Sphfalx0218s0023, Sphfalx0029s0107, Sphfalx0097s0016, Sphfalx0001s0252, Sphfalx0045s0048, Sphfalx0012s0270, Sphfalx0214s0024, Sphfalx0114s0031, Sphfalx0088s0076, Sphfalx0075s0012, Sphfalx0015s0271, Sphfalx0204s0009, Sphfalx0011s0211, Sphfalx0219s0002, Sphfalx0006s0131, Sphfalx0307s0010, Sphfalx0005s0057, Sphfalx0005s0078, Sphfalx0021s0010,
Sphfalx0195s0032, Sphfalx0034s0072, Sphfalx0047s0089, Sphfalx0034s0129, Sphfalx0005s0123, Sphfalx0098s0006, Sphfalx0116s0022, Sphfalx0184s0027, Sphfalx0030s0099, Sphfalx0077s0004, Sphfalx0245s0017, Sphfalx0014s0110, Sphfalx0029s0106, Sphfalx0020s0076, Sphfalx0098s0042, Sphfalx0022s0034, Sphfalx0018s0055, Sphfalx0026s0103, Sphfalx0044s0052, Sphfalx0003s0330, Sphfalx0035s0147, Sphfalx0013s0285, Sphfalx0035s0135, Sphfalx0017s0198, Sphfalx0004s0097,
Sphfalx0002s0211, Sphfalx0019s0199, Sphfalx0021s0083, Sphfalx0021s0105, Sphfalx0024s0017, Sphfalx0037s0060, Sphfalx0024s0159, Sphfalx0049s0100, Sphfalx0028s0113, Sphfalx0019s0061, Sphfalx0015s0235, Sphfalx0177s0010, Sphfalx0119s0007, Sphfalx0113s0023, Sphfalx0174s0022, Sphfalx0196s0011, Sphfalx0008s0255, Sphfalx0112s0005, Sphfalx0537s0001, Sphfalx0047s0081, Sphfalx0009s0047, Sphfalx0056s0120, Sphfalx0024s0181, Sphfalx0076s0059, Sphfalx0001s0250,
Sphfalx0002s0087, Sphfalx0209s0002, Sphfalx0187s0019, Sphfalx0286s0009, Sphfalx0115s0010, Sphfalx0133s0011, Sphfalx0083s0020, Sphfalx0213s0030, Sphfalx0162s0026, Sphfalx0061s0008, Sphfalx0029s0145, Sphfalx0064s0040, Sphfalx0023s0131, Sphfalx0053s0124, Sphfalx0013s0279, Sphfalx0012s0246, Sphfalx0077s0008, Sphfalx0014s0096, Sphfalx0018s0030, Sphfalx0038s0009, Sphfalx0026s0125, Sphfalx0037s0091, Sphfalx0125s0058, Sphfalx0066s0018, Sphfalx0088s0027,
Sphfalx0011s0059, Sphfalx0263s0010, Sphfalx0031s0005, Sphfalx0038s0152, Sphfalx0018s0130, Sphfalx0130s0040, Sphfalx0027s0080, Sphfalx0221s0031, Sphfalx0128s0033, Sphfalx0009s0154, Sphfalx0027s0088, Sphfalx0012s0114, Sphfalx0046s0105, Sphfalx0158s0020, Sphfalx0092s0063, Sphfalx0002s0317, Sphfalx0109s0065, Sphfalx0104s0045, Sphfalx0074s0110, Sphfalx0012s0186, Sphfalx0001s0145, Sphfalx0047s0038, Sphfalx0013s0278, Sphfalx0057s0113, Sphfalx0121s0029,
Sphfalx0220s0033, Sphfalx0076s0003, Sphfalx0002s0188, Sphfalx0093s0043, Sphfalx0071s0064, Sphfalx0019s0052, Sphfalx0097s0017, Sphfalx0083s0076, Sphfalx0255s0001, Sphfalx0127s0043, Sphfalx0015s0095, Sphfalx0038s0044, Sphfalx0011s0006, Sphfalx0001s0246, Sphfalx0026s0124, Sphfalx0074s0085, Sphfalx0198s0031, Sphfalx0070s0061, Sphfalx0179s0038, Sphfalx0041s0103, Sphfalx0085s0038, Sphfalx0087s0056, Sphfalx0039s0148, Sphfalx0013s0286, Sphfalx0307s0007,
Sphfalx0012s0031, Sphfalx0235s0012, Sphfalx0075s0099, Sphfalx0012s0118, Sphfalx0015s0126, Sphfalx0090s0031, Sphfalx0062s0039, Sphfalx0037s0002, Sphfalx0017s0017, Sphfalx0015s0127, Sphfalx0160s0017, Sphfalx0004s0136, Sphfalx0004s0174, Sphfalx0009s0325, Sphfalx0017s0046, Sphfalx0001s0363, Sphfalx0144s0020, Sphfalx0622s0001, Sphfalx0082s0106, Sphfalx0143s0013, Sphfalx0488s0002, Sphfalx0224s0007, Sphfalx0104s0025, Sphfalx0032s0177, Sphfalx0044s0038
